Organism: Desulforapulum autotrophicum HRM2, genome GCF_000020365.1 (Thermodesulfobacteriota); 1 of 12 orthologous groups of one pathway present.

- TadD, Flp/Tad pilus assembly pilotin TadD, contains TPR repeats (COG5010): HRM2_RS10050 (WP_015903907.1, 761 aa), HRM2_RS10270 (WP_015903949.1, 760 aa), HRM2_RS11940 (WP_041273230.1, 613 aa), HRM2_RS14570 (WP_015904797.1, 829 aa), HRM2_RS14575 (WP_015904798.1, 598 aa), HRM2_RS17060 (WP_015905282.1, 499 aa), HRM2_RS25045 (WP_015903431.1, 181 aa), HRM2_RS25470 (WP_015905406.1, 428 aa)
Not found in this genome: CpaA (COG4960), CpaB (COG3745), CpaC (COG4964), CpaE (COG4963), CpaF (COG4962), Flp (COG3847), RcpB (COG6008), TadB (COG4965), TadC (COG2064), TadE (COG4961), TadF (COG6007)

Pathway or system: Flp/Tad pili.
